Pyrimidine synthesis in Trabulsiella guamensis ATCC 49490
Subsystem of AGORA2 Trabulsiella guamensis ATCC 49490, a genome-scale metabolic model of Trabulsiella guamensis ATCC 49490, version 2.01. It holds 24 reactions and 20 genes.

1. Carbamoyl-Phosphate Synthase (Glutamine-Hydrolysing) (CBPS), EC 6.3.5.5
   2 ATP + L-glutamine + H2O + Bicarbonate => 2 ADP + Carbamoyl phosphate + L-glutamate + 2 H+ + phosphate  (cytosol)
   Genes: g.244739.CDS.2203 or g.244739.CDS.16

2. aspartate carbamoyltransferase (ASPCT), EC 2.1.3.2
   L-aspartate + Carbamoyl phosphate => N-Carbamoyl-L-aspartate + H+ + phosphate  (cytosol)
   Genes: g.244739.CDS.985 or g.244739.CDS.1759

3. Dihydroorotase (DHORTS), EC 3.5.2.3
   (S)-dihydroorotate + H2O <=> N-Carbamoyl-L-aspartate + H+  (cytosol)
   Genes: g.244739.CDS.748 or g.244739.CDS.3328

4. CTP Synthase (Glutamine) (CTPS2), EC 6.3.4.2
   ATP + L-glutamine + H2O + UTP => ADP + CTP + L-glutamate + 2 H+ + phosphate  (cytosol)
   Genes: (g.244739.CDS.16 or g.244739.CDS.2203) or g.244739.CDS.4183

5. dihydoorotic acid dehydrogenase (quinone8) (DHORD2), EC 1.3.5.2
   (S)-dihydroorotate + Ubiquinone-8 => Orotate + Ubiquinol-8  (cytosol)
   Genes: g.244739.CDS.1079

6. Orotidine-5-phosphate pyrophosphate phosphoribosyltransferase (OROTPT), EC 2.4.2.10
   Orotate + 5-Phospho-alpha-D-ribose 1-diphosphate => Orotidine 5-phosphate + Diphosphate  (cytosol)
   Genes: g.244739.CDS.2998 or g.244739.CDS.2297

7. Orotidine-5-Phosphate Decarboxylase (OMPDC), EC 4.1.1.23
   H+ + Orotidine 5-phosphate => CO2 + UMP  (cytosol)
   Genes: g.244739.CDS.104

8. dihydroorotic acid (menaquinone-8) (DHORD5), EC 1.3.5.2
   (S)-dihydroorotate + Menaquinone 8 => Menaquinol 8 + Orotate  (cytosol)
   Genes: g.244739.CDS.1079

9. thymidine kinase GTPThymidine (TMDK2), EC 2.7.1.21
   GTP + Thymidine => dTMP + GDP + H+  (cytosol)

10. Uridine Kinase (ATP:Uridine) (URIK1), EC 2.7.1.213, 2.7.1.48
   ATP + Uridine => ADP + H+ + UMP  (cytosol)
   Genes: g.244739.CDS.4235

11. cytidine kinase (dCTP:Cytidine) (URIK10), EC 2.7.1.48
   Cytidine + dCTP => CMP + dCDP + H+  (cytosol)
   Genes: g.244739.CDS.4235

12. cytidine kinase (dUTP:Cytidine) (URIK11), EC 2.7.1.48
   Cytidine + dUTP => CMP + dUDP + H+  (cytosol)
   Genes: g.244739.CDS.4235

13. cytidine kinase (dATP:Cytidine) (URIK12), EC 2.7.1.48
   Cytidine + dATP => CMP + dADP + H+  (cytosol)
   Genes: g.244739.CDS.4235

14. cytidine kinase (dGTP:Cytidine) (URIK13), EC 2.7.1.48
   Cytidine + dGTP => CMP + dGDP + H+  (cytosol)
   Genes: g.244739.CDS.4235

15. cytidine kinase (dTTP:Cytidine) (URIK14), EC 2.7.1.48
   Cytidine + dTTP => CMP + dTDP + H+  (cytosol)
   Genes: g.244739.CDS.4235

16. uridine kinase (GTP:Uridine) (URIK2), EC 2.7.1.48
   GTP + Uridine => GDP + H+ + UMP  (cytosol)
   Genes: g.244739.CDS.4235

17. uridine kinase (ITP:Uridine) (URIK3), EC 2.7.1.48
   ITP(3-) + Uridine => H+ + IDP(3-) + UMP  (cytosol)
   Genes: g.244739.CDS.4235

18. uridine kinase (UTP:Uridine) (URIK4), EC 2.7.1.48
   Uridine + UTP => H+ + UDP + UMP  (cytosol)
   Genes: g.244739.CDS.4235

19. uridine kinase (dCTP:Uridine) (URIK5), EC 2.7.1.48
   dCTP + Uridine => dCDP + H+ + UMP  (cytosol)
   Genes: g.244739.CDS.4235

20. uridine kinase (dUTP:Uridine) (URIK6), EC 2.7.1.48
   dUTP + Uridine => dUDP + H+ + UMP  (cytosol)
   Genes: g.244739.CDS.4235

21. uridine kinase (dATP:Uridine) (URIK7), EC 2.7.1.48
   dATP + Uridine => dADP + H+ + UMP  (cytosol)
   Genes: g.244739.CDS.4235

22. uridine kinase (dGTP:Uridine) (URIK8), EC 2.7.1.48
   dGTP + Uridine => dGDP + H+ + UMP  (cytosol)
   Genes: g.244739.CDS.4235

23. uridine kinase (dTTP:Uridine) (URIK9), EC 2.7.1.48
   dTTP + Uridine => dTDP + H+ + UMP  (cytosol)
   Genes: g.244739.CDS.4235

24. yUMP synthetase (YUMPS), EC 4.2.1.70
   alpha-D-Ribose 5-phosphate + uracil <=> H2O + Pseudouridine 5-phosphate  (cytosol)
   Genes: (g.244739.CDS.2740 and g.244739.CDS.4100) or (g.244739.CDS.741 and g.244739.CDS.19 and g.244739.CDS.1927 and g.244739.CDS.185 and g.244739.CDS.1180 and g.244739.CDS.2915)

Genes: g.244739.CDS.985, g.244739.CDS.1759, g.244739.CDS.2203, g.244739.CDS.16, g.244739.CDS.4183, g.244739.CDS.1079, g.244739.CDS.748, g.244739.CDS.3328, g.244739.CDS.104, g.244739.CDS.2998, g.244739.CDS.2297, g.244739.CDS.4235, g.244739.CDS.2740, g.244739.CDS.4100, g.244739.CDS.741, g.244739.CDS.19, g.244739.CDS.1927, g.244739.CDS.185, g.244739.CDS.1180, g.244739.CDS.2915